Pathway: Monobactam biosynthesis - Halorubrum ruber
KEGG pathway hss00261
Organism: Halorubrum ruber (Prokaryotes > Archaea > Methanobacteriota > Halorubrum)
The steps and any description are KEGG's general ones. This genome's genes are matched to them by orthology.
Class: Metabolism > Biosynthesis of other secondary metabolites

Reactions:
- Pyruvate + L-Aspartate 4-semialdehyde => (2S,4S)-4-Hydroxy-2,3,4,5-tetrahydrodipicolinate. L-Aspartate 4-semialdehyde + Pyruvate <=> (2S,4S)-4-Hydroxy-2,3,4,5-tetrahydrodipicolinate + H2O (R10147, EC 4.3.3.7). Catalysed by 4-hydroxy-tetrahydrodipicolinate synthase: J7656_12260, J7656_13045.
- (2S,4S)-4-Hydroxy-2,3,4,5-tetrahydrodipicolinate => 2,3,4,5-Tetrahydrodipicolinate. 2,3,4,5-Tetrahydrodipicolinate + NAD+ + H2O <=> (2S,4S)-4-Hydroxy-2,3,4,5-tetrahydrodipicolinate + NADH + H+ (R04198, EC 1.17.1.8). Catalysed by 4-hydroxy-tetrahydrodipicolinate reductase: dapB (J7656_12265).
- (2S,4S)-4-Hydroxy-2,3,4,5-tetrahydrodipicolinate => 2,3,4,5-Tetrahydrodipicolinate. 2,3,4,5-Tetrahydrodipicolinate + NADP+ + H2O <=> (2S,4S)-4-Hydroxy-2,3,4,5-tetrahydrodipicolinate + NADPH + H+ (R04199, EC 1.17.1.8). Catalysed by 4-hydroxy-tetrahydrodipicolinate reductase: dapB.

Other genes on the map:
- asd (J7656_06210): aspartate-semialdehyde dehydrogenase [K00133; EC 1.2.1.11]
